Organism: Mus musculus (translated from human by orthology)
Evidence: text mining, prediction, high-throughput screens or automatic expansion of pathway diagrams; not curated as such by hand

Text-mined or predicted regulation:
- Transcription factors without a cited paper, each regulates transcription of [this gene product]: Cbx2 [ReMap, DoRothEA confidence D]; Cebpa, Ets1, Fos, Hnf4a, Prdm14, Stat1, Tfap2c [PAZAR, DoRothEA confidence D]; Ctcf [JASPAR, PAZAR, DoRothEA confidence C]; E2f6 [ENCODE-distal]; Egr1 [ENCODE-distal, HOCOMOCO, PAZAR, DoRothEA confidence C]

Target: Lims2
Identifier: Q91XD2
Protein name: LIM and senescent cell antigen-like-containing domain protein 2